UDP-alpha-D-xylose biosynthesis in Flavobacterium aquaticum

Class: Nucleotide-sugar biosynthesis. Proteins placed by automatic annotation (unreviewed entries).

Other members. Genes: B0I03_103110 (A0A327YV79)
